Peptidoglycan biosynthesis I

Organism: Oryza officinalis
Source: Plant Reactome R-OOF-1119436

Inferred computationally, by protein orthology, from the curated rice pathway; names of forms and residue numbers follow that pathway's proteins.

Part of: Carbohydrate metabolism

Steps, following the curated links (steps without a link are placed after those that make their inputs):

Step 1. UDP-N-acetylmuramoylalanine--D-glutamate ligase
UDP-N-acetylmuramoyl-L-alanine + D-Glu + ATP => UDP-N-acetylmuramoyl-L-alanyl-D-glutamate + Pi + ADP
Takes place in: cytosol
Enzyme or catalyst: OfLcomp10593_c0_seq1, UDP-N-acetylmuramoylalanine-D-glutamate ligase activity (EC 6.3.2.9)
Where:
  D-Glu = D-glutamic acid
  UDP-N-acetylmuramoyl-L-alanyl-D-glutamate = UDP-N-acetylmuramoyl-L-alanyl-D-glutamic acid
Followed by: step 2

Step 2. UDP-N-acetylmuramoylalanyl-D-glutamate--2,6-diaminopimelate ligase
UDP-N-acetylmuramoyl-L-alanyl-D-glutamate + meso-diaminopimelate + ATP => UDP-N-acetylmuramoyl-L-alanyl-D-glutamyl-meso-2,6-diaminoheptanedioate + Pi + ADP
Takes place in: cytosol
Enzyme or catalyst: OfLcomp10593_c0_seq1, UDP-N-acetylmuramoylalanine-D-glutamate ligase activity (EC 6.3.2.9)
Where:
  meso-diaminopimelate = meso-2,6-diaminopimelic acid
  UDP-N-acetylmuramoyl-L-alanyl-D-glutamyl-meso-2,6-diaminoheptanedioate = UDP-N-acetylmuramoyl-L-alanyl-D-gamma-glutamyl-meso-2,6-diaminoheptanedioic acid
Followed by: step 4

Step 3. D-alanine--D-alanine ligase
2 D-Ala [cytosol] + ATP [cytosol] => D-alanyl-D-alanine [cytoplasm] + Pi [cytosol] + ADP [cytosol]
Enzyme or catalyst: D-alanine--D-alanine ligase [cytosol], D-alanine-D-alanine ligase activity (EC 6.3.2.4)
Where:
  D-Ala = D-alanine
  D-alanine--D-alanine ligase = any of OfLcomp6876_c0_seq1, Homologues of D-alanine--D-alanine ligase family (LOC_OS07G49110.1)
  Homologues of D-alanine--D-alanine ligase family (LOC_OS07G49110.1) = any of OfLcomp358_c0_seq3, OfLcomp358_c0_seq1, OfLcomp358_c0_seq2
Followed by: step 4

Step 4. UDP-N-acetylmuramoylalanyl-D-glutamyl-2,6-diaminopimelate--D-alanyl- D-alanine ligase
UDP-N-acetylmuramoyl-L-alanyl-D-glutamyl-meso-2,6-diaminoheptanedioate [cytosol] + D-alanyl-D-alanine [cytoplasm] + ATP [cytosol] => a UDP-N-acetylmuramoyl-pentapeptide [cytosol] + Pi [cytosol] + ADP [cytosol]
Enzyme or catalyst: OfLcomp10593_c0_seq1 [cytosol], UDP-N-acetylmuramoylalanine-D-glutamate ligase activity (EC 6.3.2.9)

Step 5. UDP-N-acetylglucosamine 1-carboxyvinyltransferase
UDP-GlcNAc + PEP => UDP-GlcNAc-enolpyruvate + Pi
Takes place in: cytosol
Enzyme or catalyst: UDP-N-acetylglucosamine 1-carboxyvinyltransferase., UDP-N-acetylglucosamine 1-carboxyvinyltransferase activity (EC 2.5.1.7)
Where:
  UDP-GlcNAc = UDP-N-acetyl-alpha-D-glucosamine(2-)
  PEP = phosphonatoenolpyruvate
  UDP-GlcNAc-enolpyruvate = UDP-N-acetyl-3-O-(1-carboxyvinyl)-D-glucosamine
  UDP-N-acetylglucosamine 1-carboxyvinyltransferase. = any of OfLcomp21443_c0_seq6, OfLcomp15365_c0_seq1

Members (7): OfLcomp10593_c0_seq1, OfLcomp15365_c0_seq1, OfLcomp21443_c0_seq6, OfLcomp358_c0_seq1, OfLcomp358_c0_seq2, OfLcomp358_c0_seq3, OfLcomp6876_c0_seq1